AMP biosynthesis via de novo pathway in Durio zibethinus

Class: Purine metabolism. Proteins placed by automatic annotation (unreviewed entries).

Sub-pathway: AMP from IMP
Step 1 of 2: adenylosuccinate synthase (EC 6.3.4.4). Genes: LOC111294495 (A0A6P5YSL3), LOC111311533 (A0A6P6APC2)
  IMP + L-aspartate + GTP = N(6)-(1,2-dicarboxyethyl)-AMP + GDP + phosphate + 2 H(+) [RHEA:15753]
Step 2 of 2: adenylosuccinate lyase (EC 4.3.2.2). Genes: LOC111310153 (A0A6P6AJL0)
  N(6)-(1,2-dicarboxyethyl)-AMP = fumarate + AMP [RHEA:16853]
  (2S)-2-[5-amino-1-(5-phospho-beta-D-ribosyl)imidazole-4-carboxamido]succinate = 5-amino-1-(5-phospho-beta-D-ribosyl)imidazole-4-carboxamide + fumarate [RHEA:23920]
Step 2 of 2: adenylosuccinate lyase (EC 4.3.2.2). Genes: LOC111310153 (A0A6P6AJL2)
  (2S)-2-[5-amino-1-(5-phospho-beta-D-ribosyl)imidazole-4-carboxamido]succinate = 5-amino-1-(5-phospho-beta-D-ribosyl)imidazole-4-carboxamide + fumarate [RHEA:23920]
  N(6)-(1,2-dicarboxyethyl)-AMP = fumarate + AMP [RHEA:16853]
